One subsystem of EMBL GEMs Pedobacter cryoconitis PAMC 27485, a genome-scale metabolic model of Pedobacter cryoconitis PAMC 27485: 7 reactions and 13 genes.
The model file names no subsystems; reactions are grouped by the subsystem or pathway that their identifiers have in BiGG, VMH, KEGG or MetaCyc, so a group may be only a fragment of its pathway.

1. Alanine racemase, EC 5.1.1.1
   L-Alanine ⇌ D-Alanine  (cytosol)
   Genes: WP_068395506.1

2. D-Amino acid dehydrogenase, EC 1.4.99.1
   D-Alanine + Flavin adenine dinucleotide oxidized + H2O → Flavin adenine dinucleotide reduced + Ammonium + Pyruvate  (cytosol)
   Genes: WP_068402057.1

3. L-alanine transaminase, EC 2.6.1.2
   2-Oxoglutarate + L-Alanine ⇌ L-Glutamate + Pyruvate  (cytosol)
   Genes: WP_068402392.1 or WP_068405486.1

4. Aspartate transaminase, EC 2.6.1.1
   2-Oxoglutarate + L-Aspartate ⇌ L-Glutamate + Oxaloacetate  (cytosol)
   Genes: WP_068398164.1 or WP_068398746.1 or WP_068399476.1 or WP_068402392.1 or WP_068407076.1 or WP_068407170.1

5. L-asparaginase, EC 3.5.1.38
   L-Asparagine + H2O → L-Aspartate + Ammonium  (cytosol)
   Genes: WP_068403633.1 or WP_068404229.1 or WP_084359061.1

6. L-aspartate oxidase, EC 1.4.3.2
   L-Aspartate + H2O + O2 → Hydrogen peroxide + Ammonium + Oxaloacetate  (cytosol)
   Genes: WP_068404715.1

7. L-asparaginase, EC 3.5.1.38
   L-Asparagine + H2O → L-Aspartate + Ammonium  (periplasm)
   Genes: WP_068403633.1

Subsystem: Alanine and Aspartate Metabolism